Organism: Lutibacter oceani. Proteins placed by automatic annotation (unreviewed entries).

Sub-pathway: glutathione from L-cysteine and L-glutamate
Step 2 of 2: glutathione synthase (EC 6.3.2.3). Genes: gshB (BX611_1189, A0A3D9RVS8)
  gamma-L-glutamyl-L-cysteine + glycine + ATP = glutathione + ADP + phosphate + H(+) [RHEA:13557]

Pathway: glutathione biosynthesis (sulfur metabolism) in Lutibacter oceani.
